MapMan bin: Photosynthesis > photophosphorylation > photosystem I > assembly and maintenance > assembly factor (Y3IP1)
Species: Avicennia marina
Database: MapMan bin assignment (PLAZA 5.0)
Identifier: 1.1.4.3.6
Parent bin: Photosynthesis > photophosphorylation > photosystem I > assembly and maintenance

Genes assigned to this bin (1):
- MSTRG.16380
